Pyruvate metabolism - Granulicella sp. WH15
KEGG pathway grw00620
Organism: Granulicella sp. WH15 (Prokaryotes > Bacteria > Acidobacteriota > Granulicella)
The steps and any description are KEGG's general ones. This genome's genes are matched to them by orthology.
Class: Metabolism > Carbohydrate metabolism

Pyruvate oxidation, pyruvate => acetyl-CoA (module M00307, complete in this genome)
(1) Pyruvate + Thiamin diphosphate => 2-(alpha-Hydroxyethyl)thiamine diphosphate. Pyruvate + Thiamin diphosphate <=> 2-(alpha-Hydroxyethyl)thiamine diphosphate + CO2 (R00014, EC 1.2.4.1). Catalysed by pyruvate dehydrogenase E1 component: aceE (FTO74_06840).
(2) 2-(alpha-Hydroxyethyl)thiamine diphosphate + Enzyme N6-(lipoyl)lysine <=> [Dihydrolipoyllysine-residue acetyltransferase] S-acetyldihydrolipoyllysine + Thiamin diphosphate (R03270, EC 1.2.4.1). Catalysed by pyruvate dehydrogenase E1 component: aceE.
(3) [Dihydrolipoyllysine-residue acetyltransferase] S-acetyldihydrolipoyllysine <=> Acetyl-CoA + Enzyme N6-(dihydrolipoyl)lysine. Acetyl-CoA + Enzyme N6-(dihydrolipoyl)lysine <=> CoA + [Dihydrolipoyllysine-residue acetyltransferase] S-acetyldihydrolipoyllysine (R02569, EC 2.3.1.12). Catalysed by pyruvate dehydrogenase E2 component (dihydrolipoyllysine-residue acetyltransferase): FTO74_00065.
- Alternative to steps 1-3: Pyruvate => Acetyl-CoA. Pyruvate + CoA + NAD+ <=> Acetyl-CoA + CO2 + NADH + H+ (R00209, EC 1.2.1.104). Catalysed by pyruvate dehydrogenase E1 component: aceE; dihydrolipoyl dehydrogenase: lpdA (FTO74_00050); pyruvate dehydrogenase E2 component (dihydrolipoyllysine-residue acetyltransferase): FTO74_00065.
(4) Enzyme N6-(dihydrolipoyl)lysine <=> Enzyme N6-(lipoyl)lysine. Enzyme N6-(dihydrolipoyl)lysine + NAD+ <=> Enzyme N6-(lipoyl)lysine + NADH + H+ (R07618, EC 1.8.1.4). Catalysed by dihydrolipoyl dehydrogenase: lpdA.

CAM (Crassulacean acid metabolism), dark (module M00168, complete in this genome)
(1) Phosphoenolpyruvate + CO2 => Oxaloacetate. Orthophosphate + Oxaloacetate <=> H2O + Phosphoenolpyruvate + CO2 (R00345, EC 4.1.1.31). Catalysed by phosphoenolpyruvate carboxylase: FTO74_01255.
(2) Oxaloacetate <=> (S)-Malate. (S)-Malate + NAD+ <=> Oxaloacetate + NADH + H+ (R00342, EC 1.1.1.37). Catalysed by malate dehydrogenase: mdh (FTO74_12300).

Further reactions
- Acetyl phosphate <=> Acetate. ATP + Acetate <=> ADP + Acetyl phosphate (R00315, EC 2.7.2.1). Catalysed by acetate kinase: FTO74_07985.
- Phosphoenolpyruvate => Pyruvate. ATP + Pyruvate <=> ADP + Phosphoenolpyruvate (R00200, EC 2.7.1.40). Catalysed by pyruvate kinase: pyk (FTO74_15605).
- Acetyl phosphate => Acetate. Acetyl phosphate + H2O <=> Acetate + Orthophosphate (R00317, EC 3.6.1.7). Catalysed by acylphosphatase: FTO74_18055.
- Acetate <=> Acetyl adenylate. ATP + Acetate <=> Diphosphate + Acetyl adenylate (R00316, EC 6.2.1.1). Catalysed by acetyl-CoA synthetase: acs (FTO74_02385).
- Acetyl adenylate <=> Acetyl-CoA. Acetyl adenylate + CoA <=> AMP + Acetyl-CoA (R00236, EC 6.2.1.1). Catalysed by acetyl-CoA synthetase: acs.
- Acetyl-CoA => Acetoacetyl-CoA. 2 Acetyl-CoA <=> CoA + Acetoacetyl-CoA (R00238, EC 2.3.1.9). Catalysed by acetyl-CoA C-acetyltransferase: FTO74_17120.
- Acetyl-CoA => (S)-Malate. (S)-Malate + CoA <=> Acetyl-CoA + H2O + Glyoxylate (R00472, EC 2.3.3.9). Catalysed by malate synthase: aceB (FTO74_07755).
- (S)-Malate <=> Pyruvate. (S)-Malate + NAD+ <=> Pyruvate + CO2 + NADH + H+ (R00214, EC 1.1.1.38). Catalysed by malate dehydrogenase (oxaloacetate-decarboxylating): FTO74_09575, FTO74_17595.
- Pyruvate => Acetate. Pyruvate + Ubiquinone + H2O <=> Acetate + Ubiquinol + CO2 (R03145, EC 1.2.5.1). Catalysed by pyruvate dehydrogenase (quinone): poxB (FTO74_17590).
- Acetyl-CoA => Malonyl-CoA. ATP + Acetyl-CoA + HCO3- <=> ADP + Orthophosphate + Malonyl-CoA (R00742, EC 6.4.1.2). Catalysed by acetyl-CoA carboxylase, biotin carboxylase subunit: accC (FTO74_07020); acetyl-CoA carboxylase carboxyl transferase subunit alpha: FTO74_09320; acetyl-CoA carboxylase carboxyl transferase subunit beta: FTO74_19005; acetyl-CoA carboxylase biotin carboxyl carrier protein: accB (FTO74_07015).
- Acetyl-CoA => alpha-Isopropylmalate. alpha-Isopropylmalate + CoA <=> Acetyl-CoA + 3-Methyl-2-oxobutanoic acid + H2O (R01213, EC 2.3.3.13). Catalysed by 2-isopropylmalate synthase: FTO74_02315.
- (R)-Lactate => Pyruvate. (R)-Lactate + Acceptor <=> Pyruvate + Reduced acceptor (R00297, EC 1.1.99.6). Catalysed by D-lactate dehydrogenase: FTO74_10590.
- Phosphoenolpyruvate => Pyruvate. Nucleoside triphosphate + Pyruvate <=> NDP + Phosphoenolpyruvate (R02320, EC 2.7.1.40). Catalysed by pyruvate kinase: pyk.
- Oxaloacetate <=> Phosphoenolpyruvate. GTP + Oxaloacetate <=> GDP + Phosphoenolpyruvate + CO2 (R00431, EC 4.1.1.32). Catalysed by phosphoenolpyruvate carboxykinase (GTP): FTO74_15560.
- Oxaloacetate <=> Phosphoenolpyruvate. ITP + Oxaloacetate <=> IDP + Phosphoenolpyruvate + CO2 (R00726, EC 4.1.1.32). Catalysed by phosphoenolpyruvate carboxykinase (GTP): FTO74_15560.
- (S)-Malate <=> Fumarate. (S)-Malate <=> Fumarate + H2O (R01082, EC 4.2.1.2). Catalysed by fumarate hydratase, class I: FTO74_03200; fumarate hydratase, class II: fumC (FTO74_09570).
- (S)-Lactate <=> (R)-Lactate (R01450, EC 5.1.2.1). Catalysed by lactate racemase: larA (FTO74_07765).
- Ethanol <=> Acetaldehyde. Ethanol + NADP+ <=> Acetaldehyde + NADPH + H+ (R00746, EC 1.1.1.2). Catalysed by alcohol/geraniol dehydrogenase (NADP+): FTO74_10120; alcohol dehydrogenase (NADP+): FTO74_11690, FTO74_18070.
- Acetaldehyde <=> Acetate. Acetaldehyde + NAD+ + H2O <=> Acetate + NADH + H+ (R00710, EC 1.2.1.3). Catalysed by aldehyde dehydrogenase (NAD+): FTO74_09940.
- (R)-S-Lactoylglutathione => (R)-Lactate. (R)-S-Lactoylglutathione + H2O <=> Glutathione + (R)-Lactate (R01736, EC 3.1.2.6). Catalysed by hydroxyacylglutathione hydrolase: FTO74_09245.
- Ethanol <=> Acetaldehyde. Ethanol + 2 Ferricytochrome c <=> 2 Ferrocytochrome c + Acetaldehyde + 2 H+ (R05198, EC 1.1.2.8). Catalysed by alcohol dehydrogenase (cytochrome c): FTO74_07605, FTO74_09065, FTO74_09170, FTO74_15310.

Compounds on the reference map, across all species
Pyruvate; Acetyl-CoA; Acetate; Oxaloacetate; Succinate; Formate; Thiamin diphosphate; Phosphoenolpyruvate; Malonyl-CoA; Acetaldehyde; Fumarate; (S)-Malate; (S)-Lactate; Acetyl phosphate; (R)-Lactate; Acetoacetyl-CoA; (S)-Lactaldehyde; Ethanol; Methylglyoxal; (R)-Lactaldehyde; (R)-2-Hydroxybutane-1,2,4-tricarboxylate; (R)-2-Ethylmalate; alpha-Isopropylmalate; Acetylenedicarboxylate; (R)-S-Lactoylglutathione; 2-Hydroxyethylenedicarboxylate; 2-(alpha-Hydroxyethyl)thiamine diphosphate; Acetyl adenylate; 2-Propylmalate; Enzyme N6-(lipoyl)lysine; Enzyme N6-(dihydrolipoyl)lysine; [Dihydrolipoyllysine-residue acetyltransferase] S-acetyldihydrolipoyllysine

Modules complete in this genome
- CAM (Crassulacean acid metabolism), dark (M00168)
- Pyruvate oxidation, pyruvate => acetyl-CoA (M00307)

Related pathways
- Glycolysis / Gluconeogenesis; Citrate cycle (TCA cycle); Fatty acid biosynthesis; Alanine, aspartate and glutamate metabolism; Glycine, serine and threonine metabolism; Valine, leucine and isoleucine biosynthesis; Lysine biosynthesis; Glyoxylate and dicarboxylate metabolism; Propanoate metabolism; Butanoate metabolism; Nicotinate and nicotinamide metabolism
